Glutathione biosynthesis in Methylobacterium aquaticum

Class: Sulfur metabolism. Proteins placed by automatic annotation (unreviewed entries).

Sub-pathway: glutathione from L-cysteine and L-glutamate
Step 2 of 2: glutathione synthase (EC 6.3.2.3). Genes: rimK (Maq22A_c20975, A0A0C6F3M3), gshB (VP06_07535, A0A0J6SQX3)
  gamma-L-glutamyl-L-cysteine + glycine + ATP = glutathione + ADP + phosphate + H(+) [RHEA:13557]
